Organism: Azonexus fungiphilus. Proteins placed by automatic annotation (unreviewed entries).

Other members. Genes: DFR40_3064 (A0A495VKL1), DFR40_3099 (A0A495VKU0), DFR40_3065 (A0A495VKZ3)

Pathway: Fe-Mo cofactor biosynthesis (cofactor biosynthesis) in Azonexus fungiphilus.
